Organism: Rhodotorula graminis WP1. Proteins placed by automatic annotation (unreviewed entries).

Member: triose-phosphate isomerase (EC 5.3.1.1). Genes: RHOBADRAFT_65594 (A0A0N8PZL9)
  D-glyceraldehyde 3-phosphate = dihydroxyacetone phosphate [RHEA:18585]
Member: phosphoenolpyruvate carboxykinase (ATP) (EC 4.1.1.49). Genes: RHOBADRAFT_65406 (A0A0P9EMW7)
  oxaloacetate + ATP = phosphoenolpyruvate + ADP + CO2 [RHEA:18617]
Member: pyruvate carboxylase (EC 6.4.1.1). Genes: RHOBADRAFT_33184 (A0A194SD24)
  hydrogencarbonate + pyruvate + ATP = oxaloacetate + ADP + phosphate + H(+) [RHEA:20844]

Pathway: gluconeogenesis (carbohydrate biosynthesis) in Rhodotorula graminis WP1.
